Protein modification > phosphorylation > TKL protein kinase superfamily > protein kinase (RKF3)
Brassica napus, MapMan bin assignment (PLAZA 5.0)

Identifier: 18.4.1.23
Parent bin: Protein modification > phosphorylation > TKL protein kinase superfamily

Genes assigned to this bin (4):
C03p23520, C08p48370, A09p64820, A03p20080
